One subsystem of EMBL GEMs Tenacibaculum ovolyticum DSM 18103, a genome-scale metabolic model of Tenacibaculum ovolyticum DSM 18103: 4 reactions and 3 genes.
The model file names no subsystems; reactions are grouped by the subsystem or pathway that their identifiers have in BiGG, VMH, KEGG or MetaCyc, so a group may be only a fragment of its pathway.

- DCMP + H+ + H2O <-> DUMP + Ammonium in the cytosol. DCMP deaminase (EC 3.5.4.12), encoded by WP_028890063.1.
- Cytidine + ITP -> CMP + H+ + IDP in the cytosol. ITP:cytidine 5'-phosphotransferase (EC 2.7.1.48), encoded by WP_028888641.1.
- H+ + IDP + Phosphoenolpyruvate -> ITP + Pyruvate in the cytosol. Pyruvate kinase(5) (EC 2.7.1.40), encoded by WP_028887380.1.
- ITP + Uridine -> H+ + IDP + UMP in the cytosol. Uridine kinase (ITP:Uridine) (EC 2.7.1.48), encoded by WP_028888641.1.

Subsystem: Pyrimidine metabolism